Phosphatidylethanolamine biosynthesis in Erythrobacter insulae

Class: Phospholipid metabolism. Proteins placed by automatic annotation (unreviewed entries).

Sub-pathway: phosphatidylethanolamine from CDP-diacylglycerol
Step 2 of 2: phosphatidylserine decarboxylase (EC 4.1.1.65). Genes: psd (FGU71_00290, A0A547P8R8)
  a 1,2-diacyl-sn-glycero-3-phospho-L-serine + H(+) = a 1,2-diacyl-sn-glycero-3-phosphoethanolamine + CO2 [RHEA:20828]
